AGORA2 Lactobacillus paracasei subsp paracasei Lpp46: Arginine and proline metabolism
Organism: Lactobacillus paracasei subsp paracasei Lpp46
13 reactions and 22 genes.
Reactions are grouped by the subsystem they have in other AGORA2 strains.

1. Adenosylmethionine Decarboxylase (ADMDC), EC 4.1.1.50
   S-Adenosyl-L-methionine + H+ -> S-Adenosylmethioninamine + CO2  (cytoplasm)

2. L-Arginine:glycine amidinotransferase (ARGAMDTR)
   4-Aminobutanoate + L-arginine <-> 4-Guanidinobutanoate + Ornithine  (cytoplasm)
   Genes: WP_003573477.1 or LPP46_RS12125 or LPP46_RS01920 or WP_003568020.1

3. ornithine cyclodeaminase (ORNCD), EC 4.3.1.12
   Ornithine -> Ammonium + L-proline  (cytoplasm)
   Genes: 1256222.3.1873.peg

4. L-ProlineNADP+ 5-oxidoreductase (P5CRyr), EC 1.5.1.2
   NADP+ + L-proline <-> 1-Pyrroline-5-carboxylate + 2 H+ + NADPH  (cytoplasm)
   Genes: LPP46_RS10785 or WP_003566103.1

5. L-ProlineNAD+ 5-Oxidoreductase (PRO1x), EC 1.5.1.2, 1.5.99.8
   NAD+ + L-proline -> 1-Pyrroline-5-carboxylate + 2 H+ + NADH  (cytoplasm)
   Genes: WP_003566103.1 or LPP46_RS10785

6. ornithine transacetylase (ORNTAC), EC 2.3.1.35
   N(2)-acetyl-L-ornithine + L-glutamate <-> N-acetyl-L-glutamate(2-) + Ornithine  (cytoplasm)
   Genes: 1256222.3.1923_17.peg

7. L-Erythro-4-Hydroxyglutamate:2-Oxoglutarate Aminotransferase (EHGLAT), EC 2.6.1.1
   2-Oxoglutarate + erythro-4-hydroxy-L-glutamate(1-) -> 4-hydroxy-2-oxoglutarate(2-) + L-glutamate  (cytoplasm)
   Genes: WP_003571143.1 or WP_003565617.1 or LPP46_RS01660 or LPP46_RS07930

8. 2-dehydro-3-deoxy-phosphogluconate aldolase (DDPGA), EC 4.1.2.14
   4-hydroxy-2-oxoglutarate(2-) <-> glyoxylate + Pyruvate  (cytoplasm)
   Genes: ((LPP46_RS0113150 or LPP46_RS0113145 or LPP46_RS10740 or LPP46_RS12080) and (LPP46_RS10740 or LPP46_RS0113145 or LPP46_RS0113150 or LPP46_RS12070)) or LPP46_RS0113150 or LPP46_RS0113145 or LPP46_RS12080 or LPP46_RS10740

9. glutamate 5-kinase (GLU5K), EC 2.7.2.11
   ATP + L-glutamate -> ADP + L-Glutamate 5-phosphate  (cytoplasm)
   Genes: 1256222.3.1417.peg

10. Glutamate-5-semialdehyde dehydrogenase, reversible (G5SDr), EC 1.2.1.41
   L-Glutamate 5-phosphate + H+ + NADPH <-> L-Glutamate 5-semialdehyde + NADP+ + phosphate  (cytoplasm)
   Genes: 1256222.3.1416.peg

11. gamma-glutamyl-gamma aminobutyric acid dehydrogenase (GGGABADr), EC 1.2.1.-
   gamma-glutamyl-gamma-butyraldehyde + H2O + NADP+ <-> gamma-glutamyl-gamma aminobutyric acid + 2 H+ + NADPH  (cytoplasm)
   Genes: WP_003562670.1 or LPP46_RS11695

12. Gamma-glutamyl-gamma aminobutyric acid dehydrogenase, NAD (GGGABARr), EC 1.2.1.-
   gamma-glutamyl-gamma-butyraldehyde + H2O + NAD+ <-> gamma-glutamyl-gamma aminobutyric acid + 2 H+ + NADH  (cytoplasm)
   Genes: LPP46_RS11695 or WP_003562670.1

13. methylthioadenosine nucleosidase (MTAN), EC 3.2.2.16
   5-Methylthioadenosine + H2O -> 5-Methylthio-D-ribose + Adenine  (cytoplasm)
   Genes: LPP46_RS02570 and LPP46_RS02570